Multi-process regulation > ppGpp (hyperphosphorylated guanylate) signalling > bifunctional ppGpp synthetase and hydrolase (RSH)
Arabidopsis thaliana, MapMan bin assignment (MapMan store resource 532)

Identifier: 27.13.2
Parent bin: Multi-process regulation > ppGpp (hyperphosphorylated guanylate) signalling

Genes assigned to this bin (2):
- RSH2
- RSH3
